L-threonine biosynthesis in Legionella lansingensis

Class: Amino-acid biosynthesis. Proteins placed by automatic annotation (unreviewed entries).

Sub-pathway: L-threonine from L-aspartate
Step 1 of 5: aspartate kinase (EC 2.7.2.4). Genes: lysAC_1 (Llan_0250, A0A0W0VXZ4)
  L-aspartate + ATP = 4-phospho-L-aspartate + ADP [RHEA:23776]
Step 2 of 5: aspartate-semialdehyde dehydrogenase (EC 1.2.1.11). Genes: asd (Llan_1806, A0A0W0VL58)
  L-aspartate 4-semialdehyde + phosphate + NADP(+) = 4-phospho-L-aspartate + NADPH + H(+) [RHEA:24284]

Not placed at a step:
Other members. Genes: lysAC_2 (Llan_0262, A0A0W0VYD4)
